Heme A biosynthesis in Flavobacterium haoranii

Class: Porphyrin-containing compound metabolism. Proteins placed by automatic annotation (unreviewed entries).

Sub-pathway: heme A from heme O
Step 1 of 1: heme a synthase (EC 1.17.99.9). Genes: ctaA (SAMN05444337_2135, A0A1M6JYZ2)
  Fe(II)-heme o + 2 A + H2O = Fe(II)-heme a + 2 AH2 [RHEA:63388]
